MapMan bin: Protein homeostasis > proteolysis > cysteine-type peptidase activities > C15-class pyrrolidone-carboxylate peptidase
Species: Gossypium hirsutum
Database: MapMan bin assignment (PLAZA 5.0)
Identifier: 19.4.1.4
Parent bin: Protein homeostasis > proteolysis > cysteine-type peptidase activities

Genes assigned to this bin (4):
- Gohir.A03G138100
- Gohir.D02G161100
- Gohir.A13G177200
- Gohir.D13G183700
